Solute transport > primary active transport > V-type ATPase complex
Cyanidioschyzon merolae, MapMan bin assignment (Mercator4 X4, Ensembl Plants 39)

Identifier: 24.1.1
Parent bin: Solute transport > primary active transport
Child terms with annotated genes: Solute transport > primary active transport > V-type ATPase complex > membrane V0 subcomplex (4); Solute transport > primary active transport > V-type ATPase complex > peripheral V1 subcomplex (8)

Solute transport > primary active transport > V-type ATPase complex > membrane V0 subcomplex (4):
- CYME_CMD029C (hypothetical protein)
- CYME_CMD095C (V-type ATPase V0 subunit a)
- CYME_CMQ323C (V-type ATPase V0 subunit c)
- CYME_CMS332C (V-type ATPase V0 subunit c)

Solute transport > primary active transport > V-type ATPase complex > peripheral V1 subcomplex (8):
CMS342C, CYME_CMC151C, CYME_CMD007C, CYME_CMH200C, CYME_CMP123C, CYME_CMQ010C, CYME_CMQ237C, CYME_CMQ386C
